Organism: Haliaeetus albicilla. Proteins placed by automatic annotation (unreviewed entries).

Member: hyaluronan synthase (EC 2.4.1.212). Genes: Has2 (HALALB_R11320, A0A7K7MS56)
  N-acetyl-beta-D-glucosaminyl-(1->4)-[hyaluronan](n) + UDP-alpha-D-glucuronate = [hyaluronan](n+1) + UDP + H(+) [RHEA:12528]
  [hyaluronan](n) + UDP-N-acetyl-alpha-D-glucosamine = N-acetyl-beta-D-glucosaminyl-(1->4)-[hyaluronan](n) + UDP + H(+) [RHEA:20465]

Pathway: hyaluronan biosynthesis (glycan biosynthesis) in Haliaeetus albicilla.
